MapMan bin: Cell cycle organisation > mitosis and meiosis > meiotic recombination > meiotic crossover > RTR Holliday junction dissolution complex > helicase component RecQ4A
Species: Oryza alta
Database: MapMan bin assignment (PLAZA 5.0)
Identifier: 13.3.5.5.3.1
Parent bin: Cell cycle organisation > mitosis and meiosis > meiotic recombination > meiotic crossover > RTR Holliday junction dissolution complex

Genes assigned to this bin (2):
- GWHGAZTO079339
- GWHGAZTO029664
